L-methionine biosynthesis via de novo pathway in Micromonospora craterilacus

Class: Amino-acid biosynthesis. Proteins placed by automatic annotation (unreviewed entries).

Sub-pathway: L-homoserine from L-aspartate
Step 1 of 3: aspartate kinase (EC 2.7.2.4). Genes: C1I95_05815 (A0A2W2EIL4)
  L-aspartate + ATP = 4-phospho-L-aspartate + ADP [RHEA:23776]
Step 2 of 3: aspartate-semialdehyde dehydrogenase (EC 1.2.1.11). Genes: asd (C1I95_23035, A0A2W2FE67), asd (C1I95_05820, A0A2W2G5K7)
  L-aspartate 4-semialdehyde + phosphate + NADP(+) = 4-phospho-L-aspartate + NADPH + H(+) [RHEA:24284]
Step 3 of 3: homoserine dehydrogenase (EC 1.1.1.3). Genes: C1I95_22780 (A0A2W2EK16)
  L-homoserine + NAD(+) = L-aspartate 4-semialdehyde + NADH + H(+) [RHEA:15757]
  L-homoserine + NADP(+) = L-aspartate 4-semialdehyde + NADPH + H(+) [RHEA:15761]

Sub-pathway: L-methionine from L-homocysteine (MetH route)
Step 1 of 1: methionine synthase (EC 2.1.1.13). Genes: metH (C1I95_16505, A0A2W2F5V0)
  (6S)-5-methyl-5,6,7,8-tetrahydrofolate + L-homocysteine = (6S)-5,6,7,8-tetrahydrofolate + L-methionine [RHEA:11172]
